LPS lipid A biosynthesis in Cellulomonas hominis

Class: Bacterial outer membrane biogenesis. Proteins placed by automatic annotation (unreviewed entries).

Member: UDP-N-acetylglucosamine diphosphorylase (EC 2.7.7.23); glucosamine-1-phosphate N-acetyltransferase (EC 2.3.1.157). Genes: glmU (CHO01_23910, A0A511FDD9)
  N-acetyl-alpha-D-glucosamine 1-phosphate + UTP + H(+) = UDP-N-acetyl-alpha-D-glucosamine + diphosphate [RHEA:13509]
  alpha-D-glucosamine 1-phosphate + acetyl-CoA = N-acetyl-alpha-D-glucosamine 1-phosphate + CoA + H(+) [RHEA:13725]
